Pathway: Primary bile acid biosynthesis - Stenella coeruleoalba (striped dolphin)
KEGG pathway scoo00120
Organism: Stenella coeruleoalba (striped dolphin)
Projected from a reference pathway through KEGG orthologs, so not all of it need apply to this organism.
Only part of this genome's gene assignments is listed here.
Class: Metabolism > Lipid metabolism

beta-Oxidation, peroxisome, tri/dihydroxycholestanoyl-CoA => choloyl/chenodeoxycholoyl-CoA (module M00862, complete in this genome)
1) (25S)-3alpha,7alpha,12alpha-Trihydroxy-5beta-cholestan-26-oyl-CoA => (24E)-3alpha,7alpha,12alpha-Trihydroxy-5beta-cholest-24-enoyl-CoA. (25S)-3alpha,7alpha,12alpha-Trihydroxy-5beta-cholestan-26-oyl-CoA + Acceptor <=> (24E)-3alpha,7alpha,12alpha-Trihydroxy-5beta-cholest-24-enoyl-CoA + Reduced acceptor (R08735, EC 1.17.99.3). Catalysed by 3alpha,7alpha,12alpha-trihydroxy-5beta-cholestanoyl-CoA 24-hydroxylase: ACOX2 (307193519).
2) (24E)-3alpha,7alpha,12alpha-Trihydroxy-5beta-cholest-24-enoyl-CoA => (24R,25R)-3alpha,7alpha,12alpha,24-Tetrahydroxy-5beta-cholestanoyl-CoA. Reaction R04813.
3) (24R,25R)-3alpha,7alpha,12alpha,24-Tetrahydroxy-5beta-cholestanoyl-CoA => 3alpha,7alpha,12alpha-Trihydroxy-5beta-24-oxocholestanoyl-CoA. Reaction R04812.
4) 3alpha,7alpha,12alpha-Trihydroxy-5beta-24-oxocholestanoyl-CoA => Choloyl-CoA. Propanoyl-CoA + Choloyl-CoA <=> CoA + 3alpha,7alpha,12alpha-Trihydroxy-5beta-24-oxocholestanoyl-CoA (R03719, EC 2.3.1.176). Catalysed by sterol carrier protein 2: SCP2 (307192650).
5) New starting compound: (25S)-3alpha,7alpha-Dihydroxy-5beta-cholestanoyl-CoA => (24E)-3alpha,7alpha-Dihydroxy-5beta-cholest-24-enoyl-CoA. (25S)-3alpha,7alpha-Dihydroxy-5beta-cholestanoyl-CoA + Acceptor <=> (24E)-3alpha,7alpha-Dihydroxy-5beta-cholest-24-enoyl-CoA + Reduced acceptor (R08740, EC 1.17.99.3). Catalysed by 3alpha,7alpha,12alpha-trihydroxy-5beta-cholestanoyl-CoA 24-hydroxylase: ACOX2.
6) (24E)-3alpha,7alpha-Dihydroxy-5beta-cholest-24-enoyl-CoA => (24R,25R)-3alpha,7alpha,24-Trihydroxy-5beta-cholestanoyl-CoA. Reaction R04809.
7) (24R,25R)-3alpha,7alpha,24-Trihydroxy-5beta-cholestanoyl-CoA => 3alpha,7alpha-Dihydroxy-5beta-24-oxocholestanoyl-CoA. Reaction R04810.
8) 3alpha,7alpha-Dihydroxy-5beta-24-oxocholestanoyl-CoA => Chenodeoxycholoyl-CoA. Propanoyl-CoA + Chenodeoxycholoyl-CoA <=> CoA + 3alpha,7alpha-Dihydroxy-5beta-24-oxocholestanoyl-CoA (R04811, EC 2.3.1.176). Catalysed by sterol carrier protein 2: SCP2.

Further reactions
Cholesterol => 7alpha-Hydroxycholesterol. Cholesterol + Oxygen + [Reduced NADPH---hemoprotein reductase] <=> 7alpha-Hydroxycholesterol + [Oxidized NADPH---hemoprotein reductase] + H2O (R01463, EC 1.14.14.23). Catalysed by cholesterol 7alpha-monooxygenase: CYP7A1 (307175952).
7alpha-Hydroxycholest-4-en-3-one => 4-Cholesten-7alpha,12alpha-diol-3-one. 7alpha-Hydroxycholest-4-en-3-one + [Reduced NADPH---hemoprotein reductase] + Oxygen <=> 4-Cholesten-7alpha,12alpha-diol-3-one + [Oxidized NADPH---hemoprotein reductase] + H2O (R04826, EC 1.14.14.139). Catalysed by sterol 12-alpha-hydroxylase: CYP8B1 (307193230).
(25R)-3alpha,7alpha,12alpha-Trihydroxy-5beta-cholestan-26-oyl-CoA <=> (25S)-3alpha,7alpha,12alpha-Trihydroxy-5beta-cholestan-26-oyl-CoA (R08734, EC 5.1.99.4). Catalysed by alpha-methylacyl-CoA racemase: AMACR (307183804).
(25R)-3alpha,7alpha-Dihydroxy-5beta-cholestanoyl-CoA <=> (25S)-3alpha,7alpha-Dihydroxy-5beta-cholestanoyl-CoA (R08739, EC 5.1.99.4). Catalysed by alpha-methylacyl-CoA racemase: AMACR.
Cerebrosterol => (24S)-Cholest-5-ene-3beta,7alpha,24-triol. Cerebrosterol + [Reduced NADPH---hemoprotein reductase] + Oxygen <=> (24S)-Cholest-5-ene-3beta,7alpha,24-triol + [Oxidized NADPH---hemoprotein reductase] + H2O (R07208, EC 1.14.14.26). Catalysed by 24-hydroxycholesterol 7alpha-hydroxylase: CYP39A1 (307192413).
Cholesterol => 25-Hydroxycholesterol. Cholesterol + Reduced acceptor + Oxygen <=> 25-Hydroxycholesterol + Acceptor + H2O (R07218, EC 1.14.99.38). Catalysed by cholesterol 25-hydroxylase: CH25H (307175346).
25-Hydroxycholesterol => Cholest-5-ene-3beta,7alpha,25-triol. 25-Hydroxycholesterol + [Reduced NADPH---hemoprotein reductase] + Oxygen <=> Cholest-5-ene-3beta,7alpha,25-triol + [Oxidized NADPH---hemoprotein reductase] + H2O (R07209, EC 1.14.14.29). Catalysed by 25/26-hydroxycholesterol 7alpha-hydroxylase: CYP7B1 (307175876).
Cholest-5-ene-3beta,26-diol => 7alpha,27-Dihydroxycholesterol. Cholest-5-ene-3beta,26-diol + [Reduced NADPH---hemoprotein reductase] + Oxygen <=> 7alpha,27-Dihydroxycholesterol + [Oxidized NADPH---hemoprotein reductase] + H2O (R07372, EC 1.14.14.23, 1.14.14.29). Catalysed by cholesterol 7alpha-monooxygenase: CYP7A1; 25/26-hydroxycholesterol 7alpha-hydroxylase: CYP7B1.
3beta-Hydroxy-5-cholestenoate => 3beta,7alpha-Dihydroxy-5-cholestenoate. 3beta-Hydroxy-5-cholestenoate + Oxygen + NADPH + H+ <=> 3beta,7alpha-Dihydroxy-5-cholestenoate + NADP+ + H2O (R08727, EC 1.14.14.29). Catalysed by 25/26-hydroxycholesterol 7alpha-hydroxylase: CYP7B1.
3alpha,7alpha-Dihydroxy-5beta-cholestane => 3alpha,7alpha,12alpha-Trihydroxy-5beta-cholestane. 3alpha,7alpha-Dihydroxy-5beta-cholestane + [Reduced NADPH---hemoprotein reductase] + Oxygen <=> 3alpha,7alpha,12alpha-Trihydroxy-5beta-cholestane + [Oxidized NADPH---hemoprotein reductase] + H2O (R07204, EC 1.14.14.139). Catalysed by sterol 12-alpha-hydroxylase: CYP8B1.

Modules complete in this genome
beta-Oxidation, peroxisome, tri/dihydroxycholestanoyl-CoA => choloyl/chenodeoxycholoyl-CoA (M00862)
